# Cysteine and methionine metabolism - Acidovorax sp. JS42
KEGG pathway ajs00270
Organism: Acidovorax sp. JS42 (Prokaryotes > Bacteria > Betaproteobacteria > Acidovorax)
Derived from the reference map by orthology, which does not show that the pathway is active here.
Class: Metabolism > Amino acid metabolism

Cysteine biosynthesis, serine => cysteine (module M00021, complete in this genome):
(1) L-Serine <=> O-Acetyl-L-serine. L-Serine + Acetyl-CoA <=> O-Acetyl-L-serine + CoA (R00586, EC 2.3.1.30). Catalysed by serine O-acetyltransferase: Ajs_1047.
(2) O-Acetyl-L-serine + Hydrogen sulfide => L-Cysteine. O-Acetyl-L-serine + Hydrogen sulfide <=> L-Cysteine + Acetate (R00897, EC 2.5.1.47). Catalysed by cysteine synthase: Ajs_3723, Ajs_3115.

Methionine biosynthesis, aspartate => homoserine => methionine (module M00017, partly present):
(1) L-Aspartate => 4-Phospho-L-aspartate. ATP + L-Aspartate <=> ADP + 4-Phospho-L-aspartate (R00480, EC 2.7.2.4). Catalysed by aspartate kinase: Ajs_1628.
(2) 4-Phospho-L-aspartate => L-Aspartate 4-semialdehyde. L-Aspartate 4-semialdehyde + Orthophosphate + NADP+ <=> 4-Phospho-L-aspartate + NADPH + H+ (R02291, EC 1.2.1.11). Catalysed by aspartate-semialdehyde dehydrogenase: Ajs_3235.
(3) L-Aspartate 4-semialdehyde <=> L-Homoserine. L-Homoserine + NAD+ <=> L-Aspartate 4-semialdehyde + NADH + H+ (R01773, EC 1.1.1.3). Catalysed by homoserine dehydrogenase: Ajs_3206, Ajs_4155. Alternatively: L-Homoserine + NADP+ <=> L-Aspartate 4-semialdehyde + NADPH + H+ (R01775, EC 1.1.1.3). Catalysed by homoserine dehydrogenase: Ajs_3206, Ajs_4155.
(4) L-Homoserine <=> O-Succinyl-L-homoserine. Succinyl-CoA + L-Homoserine <=> CoA + O-Succinyl-L-homoserine (R01777, EC 2.3.1.46). Catalysed by homoserine O-acetyltransferase/O-succinyltransferase: Ajs_4125.
(5) O-Succinyl-L-homoserine => L-Cystathionine. Reaction R03260. No gene is listed for this step.
(6) From the product of step 3: L-Homoserine => O-Phospho-L-homoserine. Reaction R01771. No gene is listed for this step.
(7) O-Phospho-L-homoserine => L-Cystathionine. Reaction R13363. No gene is listed for this step.
(8) L-Cystathionine => L-Homocysteine. L-Cystathionine + H2O <=> L-Homocysteine + Ammonia + Pyruvate (R01286, EC 4.4.1.13). Catalysed by cysteine-S-conjugate beta-lyase: Ajs_2273; cysteine-S-conjugate beta-lyase: Ajs_1376.
(9) L-Homocysteine => L-Methionine. 5-Methyltetrahydrofolate + L-Homocysteine <=> Tetrahydrofolate + L-Methionine (R00946, EC 2.1.1.13). Catalysed by 5-methyltetrahydrofolate--homocysteine methyltransferase: Ajs_0083, Ajs_0147. Alternatively: 5-Methyltetrahydropteroyltri-L-glutamate + L-Homocysteine <=> Tetrahydropteroyltri-L-glutamate + L-Methionine (R04405, EC 2.1.1.14). Catalysed by 5-methyltetrahydropteroyltriglutamate--homocysteine methyltransferase: Ajs_1630.

Methionine degradation (module M00035, partly present):
(1) L-Methionine => S-Adenosyl-L-methionine. Orthophosphate + Diphosphate + S-Adenosyl-L-methionine <=> ATP + L-Methionine + H2O (R00177, EC 2.5.1.6). Catalysed by S-adenosylmethionine synthetase: Ajs_0705.
(2) S-Adenosyl-L-methionine => S-Adenosyl-L-homocysteine. S-Adenosyl-L-methionine + DNA cytosine <=> S-Adenosyl-L-homocysteine + 5-Methylcytosine in DNA (R04858, EC 2.1.1.37). Catalysed by DNA (cytosine-5)-methyltransferase 1: Ajs_2196, Ajs_0566, Ajs_1309, Ajs_4252, Ajs_1444, Ajs_4214.
(3) S-Adenosyl-L-homocysteine => L-Homocysteine. S-Adenosyl-L-homocysteine + H2O <=> Adenosine + L-Homocysteine (R00192, EC 3.13.2.1). Catalysed by adenosylhomocysteinase: Ajs_0618.
(4) L-Serine + L-Homocysteine => L-Cystathionine. Reaction R01290. No gene is listed for this step.

Further reactions:
* S-Adenosyl-L-methionine => S-Adenosylmethioninamine. S-Adenosyl-L-methionine + H+ <=> S-Adenosylmethioninamine + CO2 (R00178, EC 4.1.1.50). Catalysed by S-adenosylmethionine decarboxylase: Ajs_0747.
* S-Adenosylmethioninamine => 5'-Methylthioadenosine. S-Adenosylmethioninamine + Putrescine <=> 5'-Methylthioadenosine + Spermidine (R01920, EC 2.5.1.16). Catalysed by spermidine synthase: Ajs_4094, Ajs_0746.
* 5'-Methylthioadenosine => 5-Methylthio-D-ribose. 5'-Methylthioadenosine + H2O <=> Adenine + 5-Methylthio-D-ribose (R01401, EC 3.2.2.9). Catalysed by adenosylhomocysteine nucleosidase: Ajs_3949.
* 5'-Methylthioadenosine => S-Methyl-5-thio-D-ribose 1-phosphate. 5'-Methylthioadenosine + Orthophosphate <=> Adenine + S-Methyl-5-thio-D-ribose 1-phosphate (R01402, EC 2.4.2.28). Catalysed by purine-nucleoside/S-methyl-5'-thioadenosine phosphorylase / adenosine deaminase: Ajs_2076.
* 4-Methylthio-2-oxobutanoic acid => L-Methionine. 4-Methylthio-2-oxobutanoic acid + L-Glutamate <=> L-Methionine + 2-Oxoglutarate (R07396, EC 2.6.1.57). Catalysed by aromatic-amino-acid transaminase: Ajs_2151.
* S-Adenosyl-L-homocysteine => S-Ribosyl-L-homocysteine. S-Adenosyl-L-homocysteine + H2O <=> S-Ribosyl-L-homocysteine + Adenine (R00194, EC 3.2.2.9). Catalysed by adenosylhomocysteine nucleosidase: Ajs_3949.
* Methanethiol => L-Methionine. O-Acetyl-L-homoserine + Methanethiol <=> L-Methionine + Acetate (R00651, EC 2.5.1.49). Catalysed by O-acetylhomoserine (thiol)-lyase: Ajs_1656, Ajs_2286, Ajs_3858.
* L-Homoserine => O-Acetyl-L-homoserine. Acetyl-CoA + L-Homoserine <=> CoA + O-Acetyl-L-homoserine (R01776, EC 2.3.1.31). Catalysed by homoserine O-acetyltransferase/O-succinyltransferase: Ajs_4125.
* O-Acetyl-L-homoserine => L-Homocysteine. O-Acetyl-L-homoserine + Hydrogen sulfide <=> L-Homocysteine + Acetate (R01287, EC 2.5.1.49). Catalysed by O-acetylhomoserine (thiol)-lyase: Ajs_1656, Ajs_2286, Ajs_3858.
* O-Acetyl-L-homoserine => L-Homocysteine. O-Acetyl-L-homoserine + Thiosulfate + Thioredoxin + H+ <=> L-Homocysteine + Sulfite + Thioredoxin disulfide + Acetate (R02026). Catalysed by O-acetylhomoserine (thiol)-lyase: Ajs_1656, Ajs_2286, Ajs_3858.
* 2-Oxobutanoate <=> (S)-2-Aminobutanoate. (S)-2-Aminobutanoate + 2-Oxoglutarate <=> 2-Oxobutanoate + L-Glutamate (R10991, EC 2.6.1.42). Catalysed by branched-chain amino acid aminotransferase: Ajs_0182.
* (S)-2-Aminobutanoate => gamma-L-Glutamyl-L-2-aminobutyrate. ATP + L-Glutamate + (S)-2-Aminobutanoate <=> ADP + Orthophosphate + gamma-L-Glutamyl-L-2-aminobutyrate (R10993, EC 6.3.2.2). Catalysed by glutamate---cysteine ligase: Ajs_3910, Ajs_2521.
* gamma-L-Glutamyl-L-2-aminobutyrate => Ophthalmate. ATP + gamma-L-Glutamyl-L-2-aminobutyrate + Glycine <=> ADP + Orthophosphate + Ophthalmate (R10994, EC 6.3.2.3). Catalysed by glutathione synthase: Ajs_3907.
* O-Succinyl-L-homoserine => L-Homocysteine. O-Succinyl-L-homoserine + Hydrogen sulfide <=> L-Homocysteine + Succinate (R01288, EC 2.5.1.-). Catalysed by O-succinylhomoserine sulfhydrylase: Ajs_2735.
* L-Cysteine <=> Pyruvate. L-Cysteine + H2O <=> Hydrogen sulfide + Pyruvate + Ammonia (R00782, EC 4.4.1.13). Catalysed by cysteine-S-conjugate beta-lyase: Ajs_2273; cysteine-S-conjugate beta-lyase: Ajs_1376.
* Mercaptopyruvate => Pyruvate. Mercaptopyruvate + Thioredoxin <=> Hydrogen sulfide + Pyruvate + Thioredoxin disulfide (R03105, EC 2.8.1.2). Catalysed by thiosulfate/3-mercaptopyruvate sulfurtransferase: Ajs_1033, Ajs_1650.
* L-Cystine => Thiocysteine. L-Cystine + H2O <=> Pyruvate + Ammonia + Thiocysteine (R02408, EC 4.4.1.13). Catalysed by cysteine-S-conjugate beta-lyase: Ajs_2273; cysteine-S-conjugate beta-lyase: Ajs_1376.
* L-Serine => Dehydroalanine. L-Serine <=> Dehydroalanine + H2O (R00590, EC 4.3.1.17). Catalysed by L-serine dehydratase: Ajs_0095.
* O-Phospho-L-serine <=> 3-Phosphonooxypyruvate. O-Phospho-L-serine + 2-Oxoglutarate <=> 3-Phosphonooxypyruvate + L-Glutamate (R04173, EC 2.6.1.52). Catalysed by phosphoserine aminotransferase: Ajs_2465.
* 3-Phosphonooxypyruvate <=> 3-Phospho-D-glycerate. 3-Phospho-D-glycerate + NAD+ <=> 3-Phosphonooxypyruvate + NADH + H+ (R01513, EC 1.1.1.95). Catalysed by D-3-phosphoglycerate dehydrogenase / 2-oxoglutarate reductase: Ajs_1926, Ajs_0863.
* O-Phospho-L-serine => L-Cysteine. O-Phospho-L-serine + Hydrogen sulfide <=> L-Cysteine + Orthophosphate (R07274, EC 2.5.1.47). Catalysed by cysteine synthase: Ajs_3723, Ajs_3115.
* 1-Aminocyclopropane-1-carboxylate => 2-Oxobutanoate. 1-Aminocyclopropane-1-carboxylate + H2O <=> 2-Oxobutanoate + Ammonia (R00997, EC 3.5.99.7). Catalysed by 1-aminocyclopropane-1-carboxylate deaminase: Ajs_3877.
* O-Acetyl-L-serine => S-Sulfo-L-cysteine. O-Acetyl-L-serine + Thiosulfate <=> S-Sulfo-L-cysteine + Acetate (R03132, EC 2.5.1.144). Catalysed by S-sulfo-L-cysteine synthase (O-acetyl-L-serine-dependent): Ajs_2900.
* (2R)-3-Sulfolactate <=> 3-Sulfopyruvate. (2R)-3-Sulfolactate + NAD+ <=> 3-Sulfopyruvate + NADH + H+ (R07136, EC 1.1.1.37). Catalysed by malate dehydrogenase: Ajs_2791.

Modules complete in this genome:
* Cysteine biosynthesis, serine => cysteine (M00021)
